One subsystem of AGORA2 Mycobacterium avium 104, a genome-scale metabolic model of Mycobacterium avium 104, version 2.01: 14 reactions and 61 genes.
Reactions are grouped by the subsystem they have in other AGORA2 strains.

- 2-Hydroxy-3-oxoadipate + CO2 <-> 2-Oxoglutarate + glyoxylate + H+ in the cytoplasm. 2-Hydroxy-3-oxoadipate glyoxylate-lyase (carboxylating), encoded by MAV_RS22040.
- glyoxylate + H2O + NAD+ -> 2 H+ + NADH + oxalate(2-) in the cytoplasm. Glyoxylate Oxidase, encoded by WP_009979657.1 or WP_023861242.1 or MAV_RS24955 or MAV_RS13185 or WP_011724079.1 or MAV_RS10035 or WP_011725029.1 or WP_011726537.1 or MAV_RS23765 or MAV_RS08745 or MAV_RS12230 or WP_011726455.1 or WP_011724364.1 or MAV_RS12450 or MAV_RS04520 or MAV_RS06120 or MAV_RS07865 or MAV_RS24440 or MAV_RS19010 or MAV_RS17005 or WP_011724883.1 or WP_011723851.1 or WP_033722487.1 or WP_009976332.1 or WP_011726523.1 or WP_009978792.1 or MAV_RS12645 or MAV_RS24690 or WP_009979336.1 or MAV_RS09325 or WP_011724948.1 or WP_011723717.1 or MAV_RS03430 or MAV_RS09090 or WP_011724268.1 or MAV_RS09215 or MAV_RS22535 or WP_011725784.1 or WP_049770257.1 or WP_016705823.1.
- CoA + glyoxylate + NADP+ <-> NADPH + oxalyl-CoA in the cytoplasm. Glyoxylate:NADP+ oxidoreductase (CoA-oxalylating), encoded by WP_024636874.1.
- CoA + H+ + L-malate <-> Acetyl-CoA + glyoxylate + H2O in the cytoplasm. Glyoxylate synthase, reversible (EC 2.3.3.9), encoded by WP_011725110.1 or MAV_RS13735.
- Formate + NAD+ -> CO2 + NADH in the cytoplasm. Formate Dehydrogenase (EC 1.2.1.2), encoded by MAV_RS02030 or MAV_RS02035 or MAV_RS02040 or MAV_RS23685 or MAV_RS17985.
- CO2 + glycolaldehyde -> H+ + 3-hydroxypyruvate in the cytoplasm. Glycoaldehyde:CO2 ligase (EC 4.1.1.40), encoded by WP_011724636.1 or WP_011724635.1 or MAV_RS17000 or WP_011724541.1 or WP_009974886.1 or WP_003879295.1.
- 2-phosphonatoglycolate(3-) + H2O -> glycolate + phosphate in the cytoplasm. Phosphoglycolate Phosphatase (EC 3.1.3.18), encoded by MAV_RS10535.
- glycolate + O2 -> glyoxylate + Hydrogen peroxide in the cytoplasm. Glycolate oxidase (EC 1.1.3.15), encoded by MAV_RS06745 and unknown gene.
- glycolate + Ubiquinone-8 -> glyoxylate + Ubiquinol-8 in the cytoplasm. Glycolate oxidase (EC 1.1.3.15), encoded by unknown gene and MAV_RS06745 and unknown gene.
- glycolate + Menaquinone 8 -> glyoxylate + Menaquinol 8 in the cytoplasm. Glycolate oxidase (EC 1.1.3.15), encoded by unknown genes and MAV_RS06745.
- 2-Demethylmenaquinone 8 + glycolate -> 2-Demethylmenaquinol 8 + glyoxylate in the cytoplasm. Glycolate oxidase (EC 1.1.3.15), encoded by unknown genes and MAV_RS06745.
- trans-2,3-Epoxysuccinate + H2O <-> meso-Tartrate in the cytoplasm. trans-2,3-Epoxysuccinate hydrolase, encoded by MAV_RS17400 or WP_009977994.1 or WP_011725072.1.
- 2-Hydroxy-3-oxopropanoate + H+ + NADH -> D-glycerate + NAD+ in the cytoplasm. tartronate semialdehyde reductase irreversible, encoded by MAV_RS04460 or MAV_RS04460.
- 2-Hydroxy-3-oxopropanoate + H+ + NADPH <-> D-glycerate + NADP+ in the cytoplasm. tartronate semialdehyde reductase, NADP (EC 1.1.1.60), encoded by MAV_RS04460 or MAV_RS04460.

Genes: MAV_RS22040, MAV_RS02030, MAV_RS02035, MAV_RS02040, MAV_RS23685, MAV_RS17985, WP_011724636.1, WP_011724635.1, MAV_RS17000, WP_011724541.1, WP_009974886.1, WP_003879295.1, WP_009979657.1, WP_023861242.1, MAV_RS24955, MAV_RS13185, WP_011724079.1, MAV_RS10035, WP_011725029.1, WP_011726537.1, MAV_RS23765, MAV_RS08745, MAV_RS12230, WP_011726455.1, WP_011724364.1, MAV_RS12450, MAV_RS04520, MAV_RS06120, MAV_RS07865, MAV_RS24440, MAV_RS19010, MAV_RS17005, WP_011724883.1, WP_011723851.1, WP_033722487.1, WP_009976332.1, WP_011726523.1, WP_009978792.1, MAV_RS12645, MAV_RS24690, WP_009979336.1, MAV_RS09325, WP_011724948.1, WP_011723717.1, MAV_RS03430, MAV_RS09090, WP_011724268.1, MAV_RS09215, MAV_RS22535, WP_011725784.1, WP_049770257.1, WP_016705823.1, WP_024636874.1, WP_011725110.1, MAV_RS13735, MAV_RS06745, MAV_RS10535, MAV_RS17400, WP_009977994.1, WP_011725072.1, MAV_RS04460

Subsystem: Glyoxylate and dicarboxylate metabolism